Pathway: Vitamin digestion and absorption - Callorhinchus milii (elephant shark)
KEGG pathway cmk04977
Organism: Callorhinchus milii (elephant shark) (Eukaryotes > Animals > other Vertebrates > Cartilaginous fishes)
Derived from the reference map by orthology, which does not show that the pathway is active here.
Class: Organismal Systems > Digestive system

## Interactions and regulation (reference wiring, genes placed by orthology)
  Key: -> activation, -| inhibition, => induced expression, =| repressed expression, --- binding, -+- dissociation, ..> indirect effect, -/- lost interaction, ... state change.
  cubn --- amn
  Cyanocobalamin/Methylcobalamin/Cobamide coenzyme --- cubn
  Cyanocobalamin/Methylcobalamin/Cobamide coenzyme --- mmachc
  tcn2 --- Cyanocobalamin/Methylcobalamin/Cobamide coenzyme
  Retinol --- rbp2

## Genes
  103189387: lecithin retinol acyltransferase [K00678; EC 2.3.1.135]
  btd (103181262): biotinidase isoform X1 [K01435; EC 3.5.1.12]
  abcc1 (103178792): multidrug resistance-associated protein 1 isoform X1 [K05665; EC 7.6.2.3]
  abcd4 (103186799): LOW QUALITY PROTEIN: ATP-binding cassette sub-family D member 4 [K05678; EC 7.6.2.8]
  103187698: apolipoprotein A-I [K08757]
  103172996: apolipoprotein A-IV [K08760]
  scarb1 (103184271): scavenger receptor class B member 1 [K13885]
  103184272: scavenger receptor class B member 1 isoform X1 [K13885]
  slc5a6a (103188794): solute carrier family 5 (sodium-dependent multivitamin transporter), member 6 [K14386]
  apoba (103180918): LOW QUALITY PROTEIN: apolipoprotein B-100 [K14462]
  slc19a1 (103176855): solute carrier family 19 (folate transporter), member 1 [K14609]
  103176011: solute carrier family 19 (thiamine transporter), member 2/3 [K14610]
  slc19a3a (103179962): solute carrier family 19 (thiamine transporter), member 2/3 [K14610]
  slc23a4 (103186212): solute carrier family 23 (nucleobase transporter), member 1 [K14611]
  slc23a1 (103186960): solute carrier family 23 (nucleobase transporter), member 1 [K14611]
  slc46a1 (103180585): MFS transporter, PCFT/HCP family, solute carrier family 46 (folate transporter), member 1 [K14613]
  zgc:174356 (103181763): MFS transporter, PCFT/HCP family, solute carrier family 46 (folate transporter), member 1 [K14613]
  cubn (103181573): LOW QUALITY PROTEIN: cubilin [K14616]
  lmbrd1 (103185611): LMBR1 domain-containing protein 1 [K14617]
  mmachc (103182780): cyanocobalamin reductase / alkylcobalamin dealkylase [K14618; EC 1.16.1.6, 2.5.1.151]
  tcn2 (103188460): transcobalamin-2 [K14619]
  103183626: riboflavin transporter 2 [K14620]
  si:dkey-177p2.18 (103187376): phospholipase B1, membrane-associated [K14621; EC 3.1.1.4, 3.1.1.5]
  rbp2 (103175209): retinol binding protein 2 [K14622]
  amn (103175323): protein amnionless [K18259]
